Organism: Bryobacterales bacterium F-183, genome GCA_016865505.2 (Acidobacteriota); 9 of 11 orthologous groups of one pathway present.

- Gdh, Glucose 1-dehydrogenase (COG1063; EC 1.1.1.47): F183_A03780 (BDC48062.1, 362 aa), F183_A15080 (BDC49192.1, 340 aa), F183_A16260 (BDC49310.1, 344 aa), F183_A18200 (BDC49504.1, 341 aa), F183_A23250 (BDC50009.1, 391 aa), F183_A34060 (BDC51090.1, 353 aa), F183_A34070 (BDC51091.1, 346 aa), F183_A54090 (BDC53094.1, 319 aa)
  (1) D-glucose + NADP(+) = D-glucono-1,5-lactone + NADPH + H(+). (2) D-glucose + NAD(+) = D-glucono-1,5-lactone + NADH + H(+)
- Gld, Glucose 1-dehydrogenase (COG2303; EC 1.1.5.9): F183_A01980 (BDC47882.1, 522 aa), F183_A08020 (BDC48486.1, 569 aa), F183_A34320 (BDC51116.1, 552 aa), F183_A38760 (BDC51560.1, 524 aa), F183_A44410 (BDC52126.1, 523 aa), F183_A46430 (BDC52328.1, 550 aa), F183_A52260 (BDC52911.1, 549 aa)
  a quinone + D-glucose = D-glucono-1,5-lactone + a quinol
- Gnl, Gluconolactonase (COG3386; EC 3.1.1.17): F183_A00780 (BDC47762.1, 979 aa), F183_A15910 (BDC49275.1, 309 aa), F183_A17410 (BDC49425.1, 303 aa), F183_A18440 (BDC49528.1, 338 aa), F183_A21150 (BDC49799.1, 735 aa), F183_A23580 (BDC50042.1, 331 aa), F183_A27000 (BDC50384.1, 408 aa), F183_A31450 (BDC50829.1, 306 aa), F183_A34730 (BDC51157.1, 341 aa), F183_A35540 (BDC51238.1, 215 aa), F183_A48890 (BDC52574.1, 1014 aa)
  D-glucono-1,5-lactone + H2O = D-gluconate + H(+)
- GntF, Gluconate kinase (COG1070; EC 2.7.1.12): F183_A17250 (BDC49409.1, 495 aa), F183_A20260 (BDC49710.1, 493 aa)
  D-gluconate + ATP = 6-phospho-D-gluconate + ADP + H(+)
- Gad, Gluconate dehydratase (COG4948; EC 4.2.1.39): F183_A01130 (BDC47797.1, 390 aa), F183_A02000 (BDC47884.1, 414 aa), F183_A02310 (BDC47915.1, 454 aa), F183_A04120 (BDC48096.1, 423 aa), F183_A04430 (BDC48127.1, 401 aa), F183_A06260 (BDC48310.1, 421 aa), F183_A12720 (BDC48956.1, 377 aa), F183_A12750 (BDC48959.1, 415 aa), F183_A13050 (BDC48989.1, 368 aa), F183_A13340 (BDC49018.1, 404 aa), F183_A16710 (BDC49355.1, 372 aa), F183_A21840 (BDC49868.1, 384 aa), F183_A34860 (BDC51170.1, 413 aa), F183_A36300 (BDC51314.1, 372 aa), F183_A36750 (BDC51359.1, 440 aa), F183_A39330 (BDC51618.1, 426 aa), F183_A41500 (BDC51835.1, 426 aa), F183_A43720 (BDC52057.1, 420 aa), F183_A44370 (BDC52122.1, 432 aa), F183_A44380 (BDC52123.1, 321 aa), F183_A49750 (BDC52660.1, 416 aa), F183_A51210 (BDC52806.1, 423 aa), F183_A52990 (BDC52984.1, 407 aa), F183_A53210 (BDC53006.1, 415 aa), F183_A53600 (BDC53045.1, 445 aa)
  D-gluconate = 2-dehydro-3-deoxy-D-gluconate + H2O
- CutA, Glyceraldehyde dehydrogenase large chain (COG1529; EC 1.2.99.8): F183_A24660 (BDC50150.1, 734 aa), F183_A32230 (BDC50907.1, 763 aa), F183_A39700 (BDC51655.1, 746 aa), F183_A54500 (BDC53135.1, 736 aa)
  D-glyceraldehyde + A + H2O = (R)-glycerate + AH2 + H(+)
- CutB, Glyceraldehyde dehydrogenase medium chain (COG1319; EC 1.2.99.8): F183_A32240 (BDC50908.1, 328 aa)
  D-glyceraldehyde + A + H2O = (R)-glycerate + AH2 + H(+)
- CutC, Glyceraldehyde dehydrogenase small chain (COG2080; EC 1.2.99.8): F183_A32250 (BDC50909.1, 169 aa), F183_A39690 (BDC51654.1, 152 aa), F183_A54510 (BDC53136.1, 174 aa)
  D-glyceraldehyde + A + H2O = (R)-glycerate + AH2 + H(+)
- GckA, Glycerate 2-kinase (COG2379; EC 2.7.1.165): F183_A24040 (BDC50088.1, 415 aa)
  (R)-glycerate + ATP = (2R)-2-phosphoglycerate + ADP + H(+)
Not found in this genome: GntK (COG3265), GarK (COG1929)

Pathway or system: Non-phosphorylated Entner-Doudoroff pathway.
